A KEGG organism pathway
Organism: Burkholderia stabilis (Prokaryotes > Bacteria > Betaproteobacteria > Burkholderia)
The steps and any description are KEGG's general ones. This genome's genes are matched to them by orthology.

Reaction sequence 1
1) Sulfate <=> Adenylyl sulfate. ATP + Sulfate <=> Diphosphate + Adenylyl sulfate (R00529, EC 2.7.7.4). Catalysed by bifunctional enzyme CysN/CysC: BBJ41_18140; sulfate adenylyltransferase subunit 1: BBJ41_16435; sulfate adenylyltransferase subunit 2: BBJ41_18145, BBJ41_16430.
2) Adenylyl sulfate => 3'-Phosphoadenylyl sulfate. ATP + Adenylyl sulfate <=> ADP + 3'-Phosphoadenylyl sulfate (R00509, EC 2.7.1.25). Catalysed by adenylylsulfate kinase: BBJ41_00110; bifunctional enzyme CysN/CysC: BBJ41_18140.
3) 3'-Phosphoadenylyl sulfate => Sulfite. Thioredoxin + 3'-Phosphoadenylyl sulfate <=> Thioredoxin disulfide + Sulfite + Adenosine 3',5'-bisphosphate (R02021, EC 1.8.4.8). Catalysed by phosphoadenosine phosphosulfate reductase: BBJ41_16425.
4) Sulfite <=> Hydrogen sulfide. Hydrogen sulfide + 3 NADP+ + 3 H2O <=> Sulfite + 3 NADPH + 3 H+ (R00858, EC 1.8.1.2). Catalysed by sulfite reductase (NADPH) flavoprotein alpha-component: BBJ41_21780; sulfite reductase (NADPH) hemoprotein beta-component: BBJ41_21715, BBJ41_16415.

Reaction sequence 2 (genes listed for only part of it)
1) S,S-Dimethyl-beta-propiothetin => 3-(Methylthio)propanoate. Reaction R10333. No gene is listed for this step.
2) 3-(Methylthio)propanoate => 3-(Methylthio)propanoyl-CoA. ATP + 3-(Methylthio)propanoate + CoA <=> AMP + Diphosphate + 3-(Methylthio)propanoyl-CoA (R10820, EC 6.2.1.44). Catalysed by 3-(methylthio)propionyl---CoA ligase: BBJ41_02415, BBJ41_20185.
3) 3-(Methylthio)propanoyl-CoA => 3-(Methylthio)acryloyl-CoA. 3-(Methylthio)propanoyl-CoA + Acceptor <=> 3-(Methylthio)acryloyl-CoA + Reduced acceptor (R11130, EC 1.3.99.41). Catalysed by 3-(methylsulfanyl)propanoyl-CoA dehydrogenase: BBJ41_35570, BBJ41_06835, BBJ41_15170.
4) 3-(Methylthio)acryloyl-CoA => Methanethiol + Acetaldehyde. Reaction R10936. No gene is listed for this step.

Further reactions
- L-Serine => O-Acetyl-L-serine. L-Serine + Acetyl-CoA <=> O-Acetyl-L-serine + CoA (R00586, EC 2.3.1.30). Catalysed by serine O-acetyltransferase: BBJ41_28245, BBJ41_01480, BBJ41_30290.
- Thiosulfate => Sulfate. Thiosulfate + 5 H2O + 8 Ferricytochrome c <=> 2 Sulfate + 8 Ferrocytochrome c + 10 H+ (R10151). Catalysed by sulfane dehydrogenase subunit SoxC: BBJ41_36650; S-disulfanyl-L-cysteine oxidoreductase SoxD: BBJ41_36645.
- O-Succinyl-L-homoserine + Hydrogen sulfide => Succinate + L-Homocysteine. O-Succinyl-L-homoserine + Hydrogen sulfide <=> L-Homocysteine + Succinate (R01288, EC 2.5.1.-). Catalysed by O-succinylhomoserine sulfhydrylase: BBJ41_18290.
- S-Sulfanylglutathione => Sulfite. S-Sulfanylglutathione + Oxygen + H2O <=> Glutathione + Sulfite (R08678, EC 1.13.11.18). Catalysed by sulfur dioxygenase: BBJ41_27200.
- Sulfite => Sulfate. Sulfite + Quinone + H2O <=> Sulfate + Hydroquinone (R11487, EC 1.8.5.6). Catalysed by sulfite dehydrogenase (quinone) subunit SoeA: BBJ41_18850; sulfite dehydrogenase (quinone) subunit SoeB: BBJ41_18855; sulfite dehydrogenase (quinone) subunit SoeC: BBJ41_18860.
- Methanethiol => Hydrogen sulfide. Methanethiol + Oxygen + H2O <=> Hydrogen sulfide + Formaldehyde + Hydrogen peroxide (R01851, EC 1.8.3.4). Catalysed by methanethiol oxidase: BBJ41_15940.
- Thiosulfate => Sulfite. Thiosulfate + Cyanide ion <=> Sulfite + Thiocyanate (R01931, EC 2.8.1.1). Catalysed by thiosulfate/3-mercaptopyruvate sulfurtransferase: BBJ41_32240.
- L-Homoserine => O-Succinyl-L-homoserine. Succinyl-CoA + L-Homoserine <=> CoA + O-Succinyl-L-homoserine (R01777, EC 2.3.1.46). Catalysed by homoserine O-acetyltransferase/O-succinyltransferase: BBJ41_13090.
- Alkanesulfonate => Sulfite. Alkanesulfonate + Reduced FMN + Oxygen <=> Aldehyde + FMN + Sulfite + H2O (R07210, EC 1.14.14.5). Catalysed by FMN reductase: BBJ41_26010, BBJ41_34250; alkanesulfonate monooxygenase: BBJ41_30390, BBJ41_04260, BBJ41_20010, BBJ41_21025.
- Dimethyl sulfone => Methanesulfonic acid. Dimethyl sulfone + 2 Reduced FMN + 2 Oxygen <=> Methanesulfonic acid + Formaldehyde + 2 FMN + 2 H2O (R10203, EC 1.14.14.35). Catalysed by dimethylsulfone monooxygenase: BBJ41_34245.
- Methanesulfonic acid => Sulfite. Methanesulfonic acid + NADH + H+ + Oxygen <=> Formaldehyde + NAD+ + Sulfite + H2O (R09513, EC 1.14.13.111). Catalysed by toluene monooxygenase system ferredoxin subunit: BBJ41_10545.
- Methanesulfonic acid => Sulfite. Methanesulfonic acid + Reduced FMN + Oxygen <=> FMN + Sulfite + H2O + Formaldehyde (R10206, EC 1.14.14.34, 1.14.14.5). Catalysed by FMN reductase: BBJ41_26010, BBJ41_34250; alkanesulfonate monooxygenase: BBJ41_30390, BBJ41_04260, BBJ41_20010, BBJ41_21025.

Other genes on the map
- BBJ41_13885: thiosulfate transporter subunit [K02048]
- BBJ41_04080: sulfate transporter subunit [K23163]
- BBJ41_04075: sulfate ABC transporter permease subunit CysT [K02046]
- BBJ41_04070: sulfate ABC transporter permease subunit CysW [K02047]
- BBJ41_04065: sulfate ABC transporter ATP-binding protein [K02045; EC 7.3.2.3]
- BBJ41_14220: taurine ABC transporter substrate-binding protein [K15551]
- BBJ41_14230: taurine ABC transporter permease [K15552]
- BBJ41_14225: nitrate ABC transporter ATP-binding protein [K10831; EC 7.6.2.7]
- BBJ41_35745: hypothetical protein [K15553]
- BBJ41_30375: nitrate ABC transporter substrate-binding protein [K15553]
- BBJ41_04370: aliphatic sulfonate ABC transporter substrate-binding protein [K15553]
- BBJ41_22635: aliphatic sulfonate ABC transporter substrate-binding protein [K15553]
- BBJ41_19980: sulfonate ABC transporter substrate-binding protein [K15553]
- BBJ41_18615: ABC transporter substrate-binding protein [K15553]
- BBJ41_18655: nitrate ABC transporter substrate-binding protein [K15553]
- BBJ41_34495: ABC transporter substrate-binding protein [K15553]
- BBJ41_18675: nitrate ABC transporter substrate-binding protein [K15553]
- BBJ41_21030: sulfonate ABC transporter substrate-binding protein [K15553]
- BBJ41_09765: nitrate ABC transporter substrate-binding protein [K15553]
- BBJ41_20000: ABC transporter substrate-binding protein [K15553]
- BBJ41_30730: nitrate ABC transporter substrate-binding protein [K15553]
- BBJ41_36620: nitrate ABC transporter substrate-binding protein [K15553]
- BBJ41_02040: nitrate ABC transporter substrate-binding protein [K15553]
- BBJ41_19995: sulfonate ABC transporter permease [K15554]
- BBJ41_35750: hypothetical protein [K15554]
- BBJ41_35755: hypothetical protein [K15554]
- BBJ41_30365: ABC transporter permease [K15554]
- BBJ41_30370: ABC transporter permease [K15554]
- BBJ41_04255: ABC transporter permease [K15554]
- BBJ41_18645: taurine ABC transporter permease [K15554]
- BBJ41_18650: sulfonate ABC transporter [K15554]
- BBJ41_36630: ABC transporter permease [K15554]
- BBJ41_09755: ABC transporter permease [K15554]
- BBJ41_02035: ABC transporter permease [K15554]
- BBJ41_35760: sulfonate ABC transporter ATP-binding protein [K15555; EC 7.6.2.14]
- BBJ41_04250: aliphatic sulfonate ABC transporter ATP-binding protein [K15555; EC 7.6.2.14]
- BBJ41_18640: sulfonate ABC transporter ATP-binding protein [K15555; EC 7.6.2.14]
- BBJ41_36625: sulfonate ABC transporter ATP-binding protein [K15555; EC 7.6.2.14]
- BBJ41_19990: ABC transporter [K15555; EC 7.6.2.14]
- BBJ41_09760: mannosyltransferase [K15555; EC 7.6.2.14]
- BBJ41_02030: sulfonate ABC transporter ATP-binding protein [K15555; EC 7.6.2.14]

This pathway is Sulfur metabolism - Burkholderia stabilis.
KEGG pathway bstl00920
Class: Metabolism > Energy metabolism

Sulfur is an essential element for life and the metabolism of organic sulfur compounds plays an important role in the global sulfur cycle. Sulfur occurs in various oxidation states ranging from +6 in sulfate to -2 in sulfide (H2S). Sulfate reduction can occur in both an energy consuming assimilatory pathway and an energy producing dissimilatory pathway. The assimilatory pathway, which is found in a wide range of organisms, produces reduced sulfur compounds for the biosynthesis of S-containing amino acids and does not lead to direct excretion of sulfide. In the dissimilatory pathway, which is restricted to obligatory anaerobic bacterial and archaeal lineages, sulfate (or sulfur) is the terminal electron acceptor of the respiratory chain producing large quantities of inorganic sulfide. Both pathways start from the activation of sulfate by reaction with ATP to form adenylyl sulfate (APS). In the assimilatory pathway APS is converted to 3'-phosphoadenylyl sulfate (PAPS) and then reduced to sulfite, and sulfite is further reduced to sulfide by the assimilatory sulfite reductase. In the dissimilatory pathway APS is directly reduced to sulfite, and sulfite is further reduced to sulfide by the dissimilatory sulfite reductase. The capacity for oxidation of sulfur is quite widespread among bacteria and archaea, comprising phototrophs and chemolithoautotrophs. The SOX (sulfur-oxidation) system is a well-known sulfur oxidation pathway and is found in both photosynthetic and non-photosynthetic sulfur-oxidizing bacteria. Green sulfur bacteria and purple sulfur bacteria carry out anoxygenic photosynthesis with reduced sulfur compounds such as sulfide and elemental sulfur, as well as thiosulfate (in some species with the SOX system), as the electron donor for photoautotrophic growth. In some chemolithoautotrophic sulfur oxidizers (such as Thiobacillus denitrificans), it has been suggested that dissimilatory sulfur reduction enzymes operate in the reverse direction, forming a sulfur oxidation pathway from sulfite to APS and then to sulfate.

Modules complete in this genome
- Assimilatory sulfate reduction, sulfate => H2S (M00176)
